MapMan bin: Chromatin organisation > nucleosome remodeling > ISWI chromatin remodeling complexes > ISWI-CDD complex
Species: Oryza sativa Kitaake
Database: MapMan bin assignment (PLAZA 5.0)
Identifier: 12.4.2.4
Parent bin: Chromatin organisation > nucleosome remodeling > ISWI chromatin remodeling complexes
Child terms with annotated genes: Chromatin organisation > nucleosome remodeling > ISWI chromatin remodeling complexes > ISWI-CDD complex > component DDR (5); Chromatin organisation > nucleosome remodeling > ISWI chromatin remodeling complexes > ISWI-CDD complex > component DDW (2)

Chromatin organisation > nucleosome remodeling > ISWI chromatin remodeling complexes > ISWI-CDD complex > component DDR (5):
OsKitaake07g061100, OsKitaake05g104700, OsKitaake03g379300, OsKitaake02g141100, OsKitaake01g057700

Chromatin organisation > nucleosome remodeling > ISWI chromatin remodeling complexes > ISWI-CDD complex > component DDW (2):
- OsKitaake02g207700
- OsKitaake04g138800
